# Two-component system - Lactobacillus kullabergensis
KEGG pathway lkl02020
Organism: Lactobacillus kullabergensis (Prokaryotes > Bacteria > Bacilli > Lactobacillus)
Genes are placed on KEGG's reference pathway by orthology. The organism may not use every step.
Only part of this genome's gene assignments is listed here.
Class: Environmental Information Processing > Signal transduction

Genes:
* DKL58_02980: acetyl-CoA C-acyltransferase [K00626; EC 2.3.1.9]
* citF (DKL58_05125): citrate lyase subunit alpha [K01643; EC 2.8.3.10]
* DKL58_05130: citrate lyase subunit beta [K01644; EC 4.1.3.34]
* citD (DKL58_05135): citrate lyase subunit gamma (acyl carrier protein) [K01646]
* DKL58_02950: UDP-N-acetylglucosamine 2-epimerase (non-hydrolyzing) [K01791; EC 5.1.3.14]
* citC (DKL58_05140): [citrate (pro-3S)-lyase] ligase [K01910; EC 6.2.1.22]
* glnA (DKL58_05970): type I glutamate--ammonia ligase [K01915; EC 6.3.1.2]
* rpoN (DKL58_01550): RNA polymerase sigma-54 factor [K03092]
* dltA (DKL58_09280): D-alanine--poly(phosphoribitol) ligase subunit 1 [K03367; EC 6.1.1.13]
* dltB (DKL58_09275): membrane protein involved in D-alanine export [K03739]
* dltD (DKL58_09265): D-alanine transfer protein [K03740]
* DKL58_00660: PDZ domain-containing protein [K04771; EC 3.4.21.107]
* citX (DKL58_05120): citrate lyase holo-[acyl-carrier protein] synthase [K05964; EC 2.7.7.61]
* DKL58_00440: triphosphoribosyl-dephospho-CoA synthase [K05966; EC 2.4.2.52]
* walK (DKL58_00640): cell wall metabolism sensor histidine kinase WalK [K07652; EC 2.7.13.3]
* DKL58_08105: sensor protein LytS [K07704; EC 2.7.13.3]
* DKL58_09270: D-alanine--poly(phosphoribitol) ligase subunit DltC [K14188; EC 6.1.1.13]
* DKL58_06055: sensor histidine kinase [K18940; EC 2.7.13.3]
